One subsystem of phaeogem Hapterophycus canaliculatus MALE, a genome-scale metabolic model of Hapterophycus canaliculatus: 5 reactions and 50 genes.

1. malate dehydrogenase (NADP+)
   (S)-malate + NADP+ <=> H+ + NADPH + oxaloacetate  (cytosol)
   Genes: (H_canaliculatus_M_contigs63224_1_1 and H_canaliculatus_M_contigs36254_1_1) or (H_canaliculatus_M_contigs63224_1_1 and H_canaliculatus_M_contigs16840_1_1 and H_canaliculatus_M_contigs16563_1_1 and H_canaliculatus_M_contigs36254_1_1)

2. (S)-Malate:NADP+ oxidoreductase(oxaloacetate-decarboxylating)
   (S)-malate + NADP+ => pyruvate + CO2 + NADPH  (cytosol)
   Genes: (H_canaliculatus_M_contigs25754_1_1 and H_canaliculatus_M_contigs454_1_1 and H_canaliculatus_M_contigs49494_1_1 and H_canaliculatus_M_contigs21776_1_1 and H_canaliculatus_M_contigs51262_1_1 and H_canaliculatus_M_contigs41703_1_1) or (H_canaliculatus_M_contigs41850_1_1) or (H_canaliculatus_M_contigs19570_1_1) or (H_canaliculatus_M_contigs41152_3_1) or (H_canaliculatus_M_contigs21776_1_1) or (H_canaliculatus_M_contigs41850_1_1 and H_canaliculatus_M_contigs19570_1_1 and H_canaliculatus_M_contigs64514_1_1) or (H_canaliculatus_M_contigs25754_1_1) or (H_canaliculatus_M_contigs55596_1_1) or (H_canaliculatus_M_contigs69090_1_1) or (H_canaliculatus_M_contigs64514_1_1) or (H_canaliculatus_M_contigs25754_1_1 and H_canaliculatus_M_contigs454_1_1 and H_canaliculatus_M_contigs49494_1_1 and H_canaliculatus_M_contigs51262_1_1 and H_canaliculatus_M_contigs41703_1_1) or (H_canaliculatus_M_contigs41703_1_1 and H_canaliculatus_M_contigs25754_1_1) or (H_canaliculatus_M_contigs28578_1_1) or (H_canaliculatus_M_contigs41703_1_1 and H_canaliculatus_M_contigs25754_1_1 and H_canaliculatus_M_contigs51262_1_1) or (H_canaliculatus_M_contigs20029_1_2 and H_canaliculatus_M_contigs33481_3_1) or (H_canaliculatus_M_contigs75940_1_1)

3. ATP:pyruvate,orthophosphate phosphotransferase
   pyruvate + phosphate + ATP <=> H+ + phosphoenolpyruvate + AMP + diphosphate  (cytosol)
   Genes: (H_canaliculatus_M_contigs20639_1_1 and H_canaliculatus_M_contigs51923_1_1 and H_canaliculatus_M_contigs64431_1_1 and H_canaliculatus_M_contigs28078_1_2 and H_canaliculatus_M_contigs53626_1_1 and H_canaliculatus_M_contigs48080_1_1 and H_canaliculatus_M_contigs30718_1_1) or (H_canaliculatus_M_contigs20639_1_1 and H_canaliculatus_M_contigs51923_1_1 and H_canaliculatus_M_contigs64431_1_1 and H_canaliculatus_M_contigs28078_1_2 and H_canaliculatus_M_contigs53626_1_1 and H_canaliculatus_M_contigs30718_1_1) or (H_canaliculatus_M_contigs28078_1_2 and H_canaliculatus_M_contigs51923_1_1) or (H_canaliculatus_M_contigs40996_1_1) or (H_canaliculatus_M_contigs53626_1_1) or (H_canaliculatus_M_contigs48080_1_1) or (H_canaliculatus_M_contigs40996_1_1 and H_canaliculatus_M_contigs20639_1_1 and H_canaliculatus_M_contigs51923_1_1 and H_canaliculatus_M_contigs64431_1_1 and H_canaliculatus_M_contigs28078_1_2 and H_canaliculatus_M_contigs53626_1_1 and H_canaliculatus_M_contigs48080_1_1 and H_canaliculatus_M_contigs30718_1_1)

4. PEP carboxylase
   phosphoenolpyruvate + hydrogencarbonate => phosphate + oxaloacetate  (cytosol)
   Genes: (H_canaliculatus_M_contigs16692_2_1) or (H_canaliculatus_M_contigs23614_2_1) or (H_canaliculatus_M_contigs13825_1_1) or (H_canaliculatus_M_contigs33986_1_1) or (H_canaliculatus_M_contigs42396_1_1) or (H_canaliculatus_M_contigs8115_1_2) or (H_canaliculatus_M_contigs8115_1_2 and H_canaliculatus_M_contigs42396_1_1) or (H_canaliculatus_M_contigs13825_1_1 and H_canaliculatus_M_contigs7586_1_1) or (H_canaliculatus_M_contigs23614_2_1 and H_canaliculatus_M_contigs8115_1_2 and H_canaliculatus_M_contigs23614_3_1 and H_canaliculatus_M_contigs60214_1_1 and H_canaliculatus_M_contigs61222_1_1 and H_canaliculatus_M_contigs42396_1_1 and H_canaliculatus_M_contigs33986_1_1) or (H_canaliculatus_M_contigs23614_3_1) or (H_canaliculatus_M_contigs61222_1_1) or (H_canaliculatus_M_contigs44466_1_1) or (H_canaliculatus_M_contigs23614_2_1 and H_canaliculatus_M_contigs23614_3_1 and H_canaliculatus_M_contigs60214_1_1 and H_canaliculatus_M_contigs61222_1_1 and H_canaliculatus_M_contigs33986_1_1) or (H_canaliculatus_M_contigs7586_1_1) or (H_canaliculatus_M_contigs11755_1_1)

5. Carbonic acid hydro-lyase
   hydrogencarbonate + H+ <=> CO2 + H2O  (cytosol)
   Genes: (H_canaliculatus_M_contigs12920_1_1 and H_canaliculatus_M_contigs18333_2_1 and H_canaliculatus_M_contigs16439_1_1) or (H_canaliculatus_M_contigs2526_1_1) or (H_canaliculatus_M_contigs40439_1_1) or (H_canaliculatus_M_contigs6124_1_2) or (H_canaliculatus_M_contigs35473_1_1) or (H_canaliculatus_M_contigs5138_1_1) or (H_canaliculatus_M_contigs33851_1_1) or (H_canaliculatus_M_contigs12920_1_1 and H_canaliculatus_M_contigs35473_1_1 and H_canaliculatus_M_contigs16439_1_1 and H_canaliculatus_M_contigs18333_2_1) or (H_canaliculatus_M_contigs12920_1_1 and H_canaliculatus_M_contigs16439_1_1) or (H_canaliculatus_M_contigs33851_1_1 and H_canaliculatus_M_contigs2526_1_1) or (H_canaliculatus_M_contigs16439_1_1) or (H_canaliculatus_M_contigs12920_1_1) or (H_canaliculatus_M_contigs45981_1_1)

Subsystem: C4 photosynthetic carbon assimilation cycle, NADP-ME type